Murein Recycling in Amycolatopsis jejuensis NRRL B 24427
Subsystem of EMBL GEMs Amycolatopsis jejuensis NRRL B 24427, a genome-scale metabolic model of Amycolatopsis jejuensis NRRL B 24427. It holds 28 reactions and 23 genes.
The model file names no subsystems; reactions are grouped by the subsystem or pathway that their identifiers have in BiGG, VMH, KEGG or MetaCyc, so a group may be only a fragment of its pathway.

- D-Alanyl-D-alanine + H2O → 2 D-Alanine in the cytosol. D-alanine-D-alanine dipeptidase (EC 3.4.13.22), encoded by WP_033295178.1.
- H2O + Two disacharide linked murein units, pentapeptide crosslinked tetrapeptide (A2pm->D-ala) (middle of chain) → Two linked disacharide pentapeptide and tetrapeptide murein units (uncrosslinked, middle of chain) in the periplasm. Murein D,D-endopeptidase (murein5px4p) (periplasm), encoded by WP_033294408.1.
- H2O + Three disacharide linked murein units (tetrapeptide crosslinked tetrapeptide (A2pm->D-ala) & tetrapeptide corsslinked tetrapeptide (A2pm->D-ala)) (middle of chain) → Three disacharide linked murein units (tetrapeptide crosslinked tetrapeptide (A2pm->D-ala), one uncrosslinked tetrapaptide) (middle of chain) in the periplasm. Murein D,D-endopeptidase (murein4px4px4p) (periplasm), encoded by WP_033294408.1.
- Three disacharide linked murein units (tetrapeptide crosslinked tetrapeptide (A2pm->D-ala), one uncrosslinked tetrapaptide) (middle of chain) → N-Acetyl-D-glucosamine(anhydrous)N-Acetylmuramyl-tetrapeptide + Two disacharide linked murein units, tetrapeptide corsslinked tetrapeptide (A2pm->D-ala) (middle of chain) in the periplasm. Murein lytic transglycosylase (murein4px4p4p) (periplasm), no gene assigned.
- N-Acetyl-D-glucosamine(anhydrous)N-Acetylmuramyl-tetrapeptide + H2O → L-alanine-D-glutamate-meso-2,6-diaminoheptanedioate-D-alanine + N-Acetyl-D-glucosamine(anhydrous)N-Acetylmuramic acid in the periplasm. N-Acetyl-D-glucosamine(anhydrous)N-Acetylmuramyl-tetrapeptide amidase (periplasm), no gene assigned.
- ATP [cytosol] + H2O [cytosol] + L-alanine-D-glutamate-meso-2,6-diaminoheptanedioate-D-alanine [periplasm] → L-alanine-D-glutamate-meso-2,6-diaminoheptanedioate-D-alanine [cytosol] + ADP [cytosol] + H+ [cytosol] + Phosphate [cytosol]. Tetrapeptide (LalaDgluMdapDala) transport via ABC system (periplasm), encoded by (WP_033288117.1 and WP_033288118.1 and WP_033288120.1 and WP_033293798.1 and WP_051791470.1) or (WP_033288117.1 and WP_033288120.1 and WP_033289803.1 and WP_033293800.1 and WP_033295499.1).
- L-alanine-D-glutamate-meso-2,6-diaminoheptanedioate-D-alanine + H2O → L-alanine-D-glutamate-meso-2,6-diaminoheptanedioate + D-Alanine in the cytosol. Tetrapeptide L,D-carboxypeptidase, encoded by WP_033287940.1.
- L-alanine-D-glutamate-meso-2,6-diaminoheptanedioate + H2O → Meso-2,6-Diaminoheptanedioate + L-alanine-D-glutamate in the cytosol. L-alanyl-gamma-D-glutamyl-meso-diaminopimelate hydrolase, encoded by WP_051792704.1.
- L-alanine-D-glutamate ⇌ L-alanine-L-glutamate in the cytosol. L-alanyl-gamma-glutamate epimerase (EC 5.1.1.20), encoded by WP_051791617.1.
- L-alanine-L-glutamate + H2O → L-Alanine + L-Glutamate in the cytosol. L-alanyl-gamma-L-glutamate peptidase (EC 3.4.13.18), no gene assigned.
- N-Acetyl-D-glucosamine(anhydrous)N-Acetylmuramyl-tetrapeptide [periplasm] + H+ [periplasm] → N-Acetyl-D-glucosamine(anhydrous)N-Acetylmuramyl-tetrapeptide [cytosol] + H+ [cytosol]. GlcNAc-anhMurNAc tetrapeptide transport in via proton symport (periplasm), no gene assigned.
- N-Acetyl-D-glucosamine(anhydrous)N-Acetylmuramyl-tetrapeptide + H2O → L-alanine-D-glutamate-meso-2,6-diaminoheptanedioate-D-alanine + N-Acetyl-D-glucosamine(anhydrous)N-Acetylmuramic acid in the cytosol. N-Acetyl-D-glucosamine(anhydrous)N-Acetylmuramyl-tetrapeptide amidase, no gene assigned.
- N-Acetyl-D-glucosamine(anhydrous)N-Acetylmuramic acid + H2O → N-Acetyl-D-glucosamine + 1,6-anhydrous-N-Acetylmuramate in the cytosol. N-Acetyl-D-glucosamine(anhydrous)N-Acetylmuramyl beta -1,4-N-acetylglucosaminidase, encoded by WP_033294858.1 or WP_051792402.1 or WP_084145450.1.
- N-Acetyl-D-glucosamine + ATP → N-Acetyl-D-glucosamine 6-phosphate + ADP + H+ in the cytosol. N-acetylglucosamine kinase (EC 2.7.1.59), no gene assigned.
- 1,6-anhydrous-N-Acetylmuramate + ATP + H2O → N-acetylmuramate 6-phosphate + ADP + H+ in the cytosol. 1,6-anhydrous-N-Acetylmuramate kinase, encoded by WP_033294785.1.
- N-Acetyl-D-glucosamine(anhydrous)N-Acetylmuramyl-tetrapeptide + H2O → D-Alanine + N-Acetyl-D-glucosamine(anhydrous)N-Acetylmuramyl-tripeptide in the cytosol. N-Acetyl-D-glucosamine(anhydrous)N-Acetylmuramyl-tetrapeptide L,D-carboxypeptidase, encoded by WP_033287940.1.
- N-Acetyl-D-glucosamine(anhydrous)N-Acetylmuramyl-tripeptide + H2O → N-Acetyl-D-glucosamine + 1,6-anhydrous-N-Acetylmuramyl-tripeptide in the cytosol. N-Acetyl-D-glucosamine(anhydrous)N-Acetylmuramyl-tripeptide beta -1,4-N-acetylglucosaminidase, encoded by WP_033294858.1 or WP_051792402.1 or WP_084145450.1.
- 1,6-anhydrous-N-Acetylmuramyl-tripeptide + H2O → L-alanine-D-glutamate-meso-2,6-diaminoheptanedioate + 1,6-anhydrous-N-Acetylmuramate in the cytosol. Anhydrous-N-Acetylmuramyl-tripeptide amidase, no gene assigned.
- N-Acetyl-D-glucosamine(anhydrous)N-Acetylmuramyl-tetrapeptide + H2O → N-Acetyl-D-glucosamine + 1,6-anhydrous-N-Acetylmuramyl-tetrapeptide in the cytosol. N-Acetyl-D-glucosamine(anhydrous)N-Acetylmuramyl-tetrapeptide beta -1,4-N-acetylglucosaminidase, encoded by WP_033294858.1 or WP_051792402.1 or WP_084145450.1.
- 1,6-anhydrous-N-Acetylmuramyl-tetrapeptide + H2O → D-Alanine + 1,6-anhydrous-N-Acetylmuramyl-tripeptide in the cytosol. Anhydrous-N-Acetylmuramyl-tetrapeptide L,D-carboxypeptidase, encoded by WP_033287940.1.
- H2O + Two disacharide linked murein units, tetrapeptide corsslinked tetrapeptide (A2pm->D-ala) (middle of chain) → Two linked disacharide tetrapeptide murein units (uncrosslinked, middle of chain) in the periplasm. Murein D,D-endopeptidase (murein4px4p) (periplasm), encoded by WP_033294408.1.
- Two linked disacharide tetrapeptide murein units (uncrosslinked, middle of chain) → 2 N-Acetyl-D-glucosamine(anhydrous)N-Acetylmuramyl-tetrapeptide in the periplasm. Murein lytic transglycosylase (murein4p4p) (periplasm), no gene assigned.
- H2O + Two disacharide linked murein units, tripeptide crosslinked tripeptide (A2pm->A2pm) (middle of chain) → Two linked disacharide tripeptide murein units (uncrosslinked, middle of chain) in the periplasm. Murein L,D-endopeptidase (murein3px3p) (periplasm), encoded by WP_033292059.1 or WP_033292859.1 or WP_033295068.1 or WP_033295069.1 or WP_033295227.1.
- Two linked disacharide tripeptide murein units (uncrosslinked, middle of chain) → 2 N-Acetyl-D-glucosamine(anhydrous)N-Acetylmuramyl-tripeptide in the periplasm. Murein lytic transglycosylase (murein3p3p) (periplasm), no gene assigned.
- N-Acetyl-D-glucosamine(anhydrous)N-Acetylmuramyl-tripeptide + H2O → L-alanine-D-glutamate-meso-2,6-diaminoheptanedioate + N-Acetyl-D-glucosamine(anhydrous)N-Acetylmuramic acid in the periplasm. N-Acetyl-D-glucosamine(anhydrous)N-Acetylmuramyl-tripeptide amidase (periplasm), no gene assigned.
- ATP [cytosol] + H2O [cytosol] + L-alanine-D-glutamate-meso-2,6-diaminoheptanedioate [periplasm] → L-alanine-D-glutamate-meso-2,6-diaminoheptanedioate [cytosol] + ADP [cytosol] + H+ [cytosol] + Phosphate [cytosol]. Tripeptide (LalaDgluMdap) transport via ABC system (periplasm), encoded by WP_033288117.1 and WP_033288118.1 and WP_033288120.1 and WP_033293803.1 and WP_051791470.1.
- H2O + Two disacharide linked murein units, pentapeptide corsslinked tripeptide (A2pm->A2pm) (middle of chain) → Two linked disacharide pentapeptide and tripeptide murein units (uncrosslinked, middle of chain) in the periplasm. Murein L,D-endopeptidase (murein5px3p) (periplasm), encoded by WP_033292059.1 or WP_033292859.1 or WP_033295068.1 or WP_033295069.1 or WP_033295227.1.
- Two linked disacharide tetrapeptide and tripeptide murein units (uncrosslinked, middle of chain) → N-Acetyl-D-glucosamine(anhydrous)N-Acetylmuramyl-tripeptide + N-Acetyl-D-glucosamine(anhydrous)N-Acetylmuramyl-tetrapeptide in the periplasm. Murein lytic transglycosylase (murein4p3p) (periplasm), no gene assigned.